A KEGG organism pathway
Organism: Pseudomonas gorinensis (Prokaryotes > Bacteria > other Gammaproteobacteria > Pseudomonas)
Derived from the reference map by orthology, which does not show that the pathway is active here.
Only part of this genome's gene assignments is listed here.

[Reaction sequence 1]
1. D-Fructose 6-phosphate <=> D-Mannose 6-phosphate. D-Mannose 6-phosphate <=> D-Fructose 6-phosphate (R00772, EC 5.3.1.8). Catalysed by mannose-1-phosphate guanylyltransferase / mannose-6-phosphate isomerase: U771_06065, U771_10830.
2. D-Mannose 6-phosphate <=> D-Mannose 1-phosphate (R01818, EC 5.4.2.8). Catalysed by phosphomannomutase / phosphoglucomutase: U771_30920.
3. D-Mannose 1-phosphate => GDP-mannose. GTP + D-Mannose 1-phosphate <=> Diphosphate + GDP-mannose (R00885, EC 2.7.7.13). Catalysed by mannose-1-phosphate guanylyltransferase: cpsB (U771_09355), cpsB (U771_13305); mannose-1-phosphate guanylyltransferase / mannose-6-phosphate isomerase: U771_06065, U771_10830.

[Reaction sequence 2]
1. GDP-mannose => GDP-4-dehydro-6-deoxy-D-mannose. GDP-mannose <=> GDP-4-dehydro-6-deoxy-D-mannose + H2O (R00888, EC 4.2.1.47). Catalysed by GDPmannose 4,6-dehydratase: U771_09400, U771_13285.
2. GDP-4-dehydro-6-deoxy-D-mannose => GDP-L-fucose. GDP-L-fucose + NADP+ <=> GDP-4-dehydro-6-deoxy-D-mannose + NADPH + H+ (R05692, EC 1.1.1.271). Catalysed by GDP-L-fucose synthase: U771_09395, U771_13290.

[Further reactions]
D-Fructose => D-Fructose 6-phosphate. ATP + D-Fructose <=> ADP + D-Fructose 6-phosphate (R00760, EC 2.7.1.4). Catalysed by fructokinase: U771_14520.
D-Fructose 1,6-bisphosphate => D-Fructose 6-phosphate. D-Fructose 1,6-bisphosphate + H2O <=> D-Fructose 6-phosphate + Orthophosphate (R00762, EC 3.1.3.11). Catalysed by fructose-1,6-bisphosphatase I: U771_02115.
D-Fructose 1,6-bisphosphate <=> D-Glyceraldehyde 3-phosphate. D-Fructose 1,6-bisphosphate <=> Glycerone phosphate + D-Glyceraldehyde 3-phosphate (R01068, EC 4.1.2.13). Catalysed by fructose-bisphosphate aldolase, class II: U771_29510.
D-Glyceraldehyde 3-phosphate <=> Glycerone phosphate (R01015, EC 5.3.1.1). Catalysed by triosephosphate isomerase (TIM): U771_27125.
D-Fructose 1-phosphate <=> Glycerone phosphate + D-Glyceraldehyde (R02568, EC 4.1.2.13). Catalysed by fructose-bisphosphate aldolase, class II: U771_29510.
D-Fructose 1-phosphate => D-Fructose 1,6-bisphosphate. ATP + D-Fructose 1-phosphate <=> ADP + D-Fructose 1,6-bisphosphate (R13203, EC 2.7.1.56). Catalysed by 1-phosphofructokinase: U771_05210.
D-Fructose => D-Fructose 1-phosphate. Protein N(pi)-phospho-L-histidine + D-Fructose <=> Protein histidine + D-Fructose 1-phosphate (R03232, EC 2.7.1.202). Catalysed by fructose PTS system EIIBC or EIIC component: U771_05215.
GDP-mannose => GDP-D-mannuronate. GDP-mannose + H2O + 2 NAD+ <=> GDP-D-mannuronate + 2 NADH + 2 H+ (R00880, EC 1.1.1.132). Catalysed by GDP-mannose 6-dehydrogenase: U771_06125.
GDP-D-mannuronate => (beta-D-Mannuronate)n. GDP-D-mannuronate + (beta-D-Mannuronate)n <=> (beta-D-Mannuronate)n + GDP (R08692, EC 2.4.1.33). Catalysed by mannuronan synthase: U771_06120; mannuronan synthase: U771_06115.
(beta-D-Mannuronate)n <=> (Alginate)n (R08693, EC 5.1.3.37). Catalysed by mannuronan 5-epimerase: U771_06100.
(Alginate)n <=> Oligouronide with 4-deoxy-alpha-L-erythro-hex-4-enopyranuronosyl group (R03706, EC 4.2.2.3). Catalysed by poly(beta-D-mannuronate) lyase: algL (U771_06090).
D-Sorbitol <=> D-Fructose. D-Sorbitol + NAD+ <=> D-Fructose + NADH + H+ (R00875, EC 1.1.1.14, 1.1.1.-). Catalysed by L-iditol 2-dehydrogenase: U771_17530; galactitol 2-dehydrogenase / sorbitol dehydrogenase: U771_12995.
alpha-D-Glucose <=> D-Fructose (R00878, EC 5.3.1.5). Catalysed by xylose isomerase: U771_12405.
L-Fuculose 1-phosphate => (S)-Lactaldehyde + Glycerone phosphate. L-Fuculose 1-phosphate <=> Glycerone phosphate + (S)-Lactaldehyde (R02262, EC 4.1.2.17). Catalysed by L-fuculose-phosphate aldolase: U771_08180.
D-Allose 6-phosphate <=> D-Allulose 6-phosphate (R09030, EC 5.3.1.6). Catalysed by ribose 5-phosphate isomerase B: U771_14145.
Mannitol <=> D-Fructose. Mannitol + NAD+ <=> D-Fructose + NADH + H+ (R00868, EC 1.1.1.67). Catalysed by mannitol 2-dehydrogenase: U771_14530.
D-Mannitol 1-phosphate <=> Mannitol. D-Mannitol 1-phosphate + H2O <=> Mannitol + Orthophosphate (R02167, EC 3.1.3.22). Catalysed by mannitol-1-/sugar-/sorbitol-6-phosphatase: U771_21810.

The pathway described above: Fructose and mannose metabolism - Pseudomonas gorinensis
KEGG pathway psk00051
Class: Metabolism > Carbohydrate metabolism

[Modules complete in this genome]
GDP-L-Fuc biosynthesis, GDP-Man => GDP-L-Fuc (M01016)
GDP-Man biosynthesis, Fru-6P => GDP-Man (M01000)
